A KEGG organism pathway
Organism: Achromobacter denitrificans (Prokaryotes > Bacteria > Betaproteobacteria > Achromobacter)
Projected from a reference pathway through KEGG orthologs, so not all of it need apply to this organism.

[Reactions]
5-Fluoromuconolactone => 2-Maleylacetate. 5-Fluoromuconolactone + H2O <=> 2-Maleylacetate + Hydrofluoric acid (R08120, EC 3.1.1.45). Catalysed by carboxymethylenebutenolidase: APT56_07970, APT56_22855.
4-Fluoromuconolactone => 2-Maleylacetate. 4-Fluoromuconolactone + H2O <=> 2-Maleylacetate + Hydrofluoric acid (R08121, EC 3.1.1.45). Catalysed by carboxymethylenebutenolidase: APT56_07970, APT56_22855.

Name of this pathway: Fluorobenzoate degradation - Achromobacter denitrificans
KEGG pathway adt00364
Class: Metabolism > Xenobiotics biodegradation and metabolism
